Polypeptide chain elongation in Halopseudomonas pachastrellae

Class: Protein biosynthesis. Proteins placed by automatic annotation (unreviewed entries).

Other members. Genes: efp (BXT89_05400, A0A1S8DHP3)
